AGORA2 Flavonifractor plautii ERR1022406: Fatty acid synthesis
Organism: Flavonifractor plautii ERR1022406
106 reactions and 17 genes.

- 2-Methylprop-2-enoyl-CoA + H2O → (S)-3-Hydroxyisobutyryl-CoA in the cytosol. 3-hydroxyacyl-CoA dehydratase (3-hydroxyisobutyryl-CoA) (EC 4.2.1.17), encoded by ERR1022406.contigs.RAST.CDS.2131 or ERR1022406.contigs.RAST.CDS.2130.
- (R)-3-hydroxybutanoyl-CoA(4-) ⇌ crotonoyl-CoA(4-) + H2O in the cytosol. 3-hydroxyacyl-CoA ((R)-3-hydroxybutanoyl-CoA) (EC 4.2.1.55), encoded by ERR1022406.contigs.RAST.CDS.5329 or ERR1022406.contigs.RAST.CDS.2804 or ERR1022406.contigs.RAST.CDS.2837.
- (S)-3-hydroxybutanoyl-CoA(4-) ⇌ crotonoyl-CoA(4-) + H2O in the cytosol. 3-hydroxyacyl-CoA dehydratase (3-hydroxybutanoyl-CoA) (EC 4.2.1.17), encoded by ERR1022406.contigs.RAST.CDS.2131 or ERR1022406.contigs.RAST.CDS.2130.
- 2-methylcrotonoyl-CoA(4-) + H2O ⇌ (2S,3S)-3-hydroxy-2-methylbutanoyl-CoA(4-) in the cytosol. 2-Methylprop-2-enoyl-CoA (2-Methylbut-2-enoyl-CoA) (EC 4.2.1.17), encoded by ERR1022406.contigs.RAST.CDS.2131 or ERR1022406.contigs.RAST.CDS.2130.
- (2S,3S)-3-hydroxy-2-methylbutanoyl-CoA(4-) + NAD+ ⇌ 2-methylacetoacetyl-CoA(4-) + H+ + NADH in the cytosol. 3-hydroxyacyl-CoA dehydrogenase (2-Methylacetoacetyl-CoA) (EC 1.1.1.35), encoded by (ERR1022406.contigs.RAST.CDS.2125 or ERR1022406.contigs.RAST.CDS.2838) and unknown gene.
- ATP + CoA + tetradecanoate (n-C14:0) → AMP + Diphosphate + Tetradecanoyl-CoA (n-C14:0CoA) in the cytosol. Fatty-Acid- Coenzyme A Ligase (Tetradecanoate) (EC 6.2.1.3), encoded by ERR1022406.contigs.RAST.CDS.2675.
- ATP + CoA + Hexadecanoate (n-C16:0) → AMP + Palmitoyl-CoA (n-C16:0CoA) + Diphosphate in the cytosol. C160 Fatty Acid Activation (EC 6.2.1.3), encoded by ERR1022406.contigs.RAST.CDS.2675.
- ATP + CoA + Hexadecenoate (n-C16:1) ⇌ AMP + Hexadecenoyl-CoA (n-C16:1CoA) + Diphosphate in the cytosol. Fatty-Acid- Coenzyme A Ligase (Hexadecenoate), encoded by ERR1022406.contigs.RAST.CDS.2675.
- ATP + CoA + octadecanoate (n-C18:0) → AMP + Diphosphate + Stearoyl-CoA (n-C18:0CoA) in the cytosol. C180 Fatty Acid Activation (EC 6.2.1.3), encoded by ERR1022406.contigs.RAST.CDS.2675.
- ATP + CoA + octadecenoate (n-C18:1) → AMP + Octadecenoyl-CoA (n-C18:1CoA) + Diphosphate in the cytosol. C181 Fatty Acid Activation (EC 6.2.1.3), encoded by ERR1022406.contigs.RAST.CDS.2675.
- ATP + CoA + Fatty acid (Anteiso-C15:0) ⇌ fa4coa,Anteiso-C15:0 CoA Anteisopentadecanoyl-CoA + AMP + Diphosphate in the cytosol. fatty-acid--CoA ligase (ANTEISO15) (EC 6.2.1.3), encoded by ERR1022406.contigs.RAST.CDS.2675.
- ATP + CoA + Fatty acid (Anteiso-C17:0) ⇌ fa12coa,Anteiso-C17:0 CoA Anteisoheptadecanoyl-CoA + AMP + Diphosphate in the cytosol. fatty-acid--CoA ligase (ANTEISO17) (EC 6.2.1.3), encoded by ERR1022406.contigs.RAST.CDS.2675.
- ATP + CoA + Fatty acid (Iso-C14:0) ⇌ AMP + fa1coa,Iso-C14:0 CoA Isotetradecanoyl-CoA + Diphosphate in the cytosol. fatty-acid--CoA ligase (ISO14) (EC 6.2.1.3), encoded by ERR1022406.contigs.RAST.CDS.2675.
- ATP + CoA + Fatty acid (Iso-C15:0) ⇌ AMP + fa3coa,Iso-C15:0 CoA Isopentadecanoyl-CoA + Diphosphate in the cytosol. fatty-acid--CoA ligase (ISO15) (EC 6.2.1.3), encoded by ERR1022406.contigs.RAST.CDS.2675.
- ATP + CoA + Fatty acid (iso-C16:0) ⇌ AMP + fa6coa,Iso-C16:0 CoA Isohexadecanoyl-CoA + Diphosphate in the cytosol. fatty-acid--CoA ligase (ISO16) (EC 6.2.1.3), encoded by ERR1022406.contigs.RAST.CDS.2675.
- ATP + CoA + Fatty acid (Iso-C17:0) ⇌ AMP + fa11coa, Iso-C17:0 CoA Isoheptadecanoyl-CoA + Diphosphate in the cytosol. fatty-acid--CoA ligase (ISO17) (EC 6.2.1.3), encoded by ERR1022406.contigs.RAST.CDS.2675.
- Acetoacetyl-CoA + H+ + NADH ⇌ (S)-3-hydroxybutanoyl-CoA(4-) + NAD+ in the cytosol. 3-hydroxyacyl-CoA dehydrogenase (acetoacetyl-CoA) (EC 1.1.1.35), encoded by unknown gene and (ERR1022406.contigs.RAST.CDS.2838 or ERR1022406.contigs.RAST.CDS.2125).
- 3-Oxohexanoyl-CoA + H+ + NADH ⇌ (S)-3-Hydroxyhexanoyl-CoA + NAD+ in the cytosol. 3-hydroxyacyl-CoA dehydrogenase (3-oxohexanoyl-CoA) (EC 1.1.1.35), encoded by (ERR1022406.contigs.RAST.CDS.2125 or ERR1022406.contigs.RAST.CDS.2838) and unknown gene.
- 3-Oxooctanoyl-CoA + H+ + NADH ⇌ (S)-3-Hydroxyoctanoyl-CoA + NAD+ in the cytosol. 3-hydroxyacyl-CoA dehydrogenase (3-oxooctanoyl-CoA) (EC 1.1.1.35), encoded by unknown gene and (ERR1022406.contigs.RAST.CDS.2125 or ERR1022406.contigs.RAST.CDS.2838).
- (S)-3-Hydroxyoctanoyl-CoA ⇌ H2O + trans-Oct-2-enoyl-CoA in the cytosol. 3-hydroxyacyl-CoA dehydratase (3-hydroxyoctanoyl-CoA) (EC 4.2.1.17), encoded by ERR1022406.contigs.RAST.CDS.2130 or ERR1022406.contigs.RAST.CDS.2131.
- 3-Oxodecanoyl-CoA + H+ + NADH ⇌ (S)-3-Hydroxydecanoyl-CoA + NAD+ in the cytosol. 3-hydroxyacyl-CoA dehydrogenase (3-oxodecanoyl-CoA) (EC 1.1.1.35), encoded by unknown gene and (ERR1022406.contigs.RAST.CDS.2838 or ERR1022406.contigs.RAST.CDS.2125).
- (S)-3-Hydroxydecanoyl-CoA ⇌ trans-Dec-2-enoyl-CoA + H2O in the cytosol. 3-hydroxyacyl-CoA dehydratase (3-hydroxydecanoyl-CoA) (EC 4.2.1.17), encoded by ERR1022406.contigs.RAST.CDS.2131 or ERR1022406.contigs.RAST.CDS.2130.
- 3-Oxododecanoyl-CoA + H+ + NADH ⇌ (S)-3-Hydroxydodecanoyl-CoA + NAD+ in the cytosol. 3-hydroxyacyl-CoA dehydrogenase (3-oxododecanoyl-CoA) (EC 1.1.1.35), encoded by (ERR1022406.contigs.RAST.CDS.2125 or ERR1022406.contigs.RAST.CDS.2838) and unknown gene.
- (S)-3-Hydroxydodecanoyl-CoA ⇌ trans-Dodec-2-enoyl-CoA + H2O in the cytosol. 3-hydroxyacyl-CoA dehydratase (3-hydroxydodecanoyl-CoA) (EC 4.2.1.17), encoded by ERR1022406.contigs.RAST.CDS.2130 or ERR1022406.contigs.RAST.CDS.2131.
- 3-Oxotetradecanoyl-CoA + H+ + NADH ⇌ (S)-3-Hydroxytetradecanoyl-CoA + NAD+ in the cytosol. 3-hydroxyacyl-CoA dehydrogenase (3-oxotetradecanoyl-CoA) (EC 1.1.1.35), encoded by (ERR1022406.contigs.RAST.CDS.2125 or ERR1022406.contigs.RAST.CDS.2838) and unknown gene.
- (S)-3-Hydroxytetradecanoyl-CoA ⇌ H2O + trans-Tetradec-2-enoyl-CoA in the cytosol. 3-hydroxyacyl-CoA dehydratase (3-hydroxytetradecanoyl-CoA) (EC 4.2.1.17), encoded by ERR1022406.contigs.RAST.CDS.2130 or ERR1022406.contigs.RAST.CDS.2131.
- 3-oxopalmitoyl-CoA(4-) + H+ + NADH ⇌ (S)-3-Hydroxyhexadecanoyl-CoA + NAD+ in the cytosol. 3-hydroxyacyl-CoA dehydrogenase (3-oxohexadecanoyl-CoA) (EC 1.1.1.35), encoded by unknown gene and (ERR1022406.contigs.RAST.CDS.2838 or ERR1022406.contigs.RAST.CDS.2125).
- (S)-3-Hydroxyhexadecanoyl-CoA ⇌ H2O + trans-Hexadec-2-enoyl-CoA in the cytosol. 3-hydroxyacyl-CoA dehydratase (3-hydroxyhexadecanoyl-CoA) (EC 4.2.1.17), encoded by ERR1022406.contigs.RAST.CDS.2131 or ERR1022406.contigs.RAST.CDS.2130.
- (3S)-3-Hydroxyadipyl-CoA + NAD+ → H+ + NADH + 3-Oxoadipyl-CoA in the cytosol. 3-hydroxyadipyl-CoA dehydrogenase (NADH) (EC 1.1.1.35), encoded by unknown gene and (ERR1022406.contigs.RAST.CDS.2838 or ERR1022406.contigs.RAST.CDS.2125).
- 10-methyl-3-hydroxy-dodecanoyl-ACP → 10-methyl-trans-dodec-2-enoyl-ACP + H2O in the cytosol. 10-methyl-3-hydroxy-dodecanoyl-ACP hydro-lyase (EC 4.2.1.59), no gene assigned.
- 10-methyl-trans-dodec-2-enoyl-ACP + H+ + NADPH → 10-methyl-dodecanoyl-ACP + NADP+ in the cytosol. 10mtddec2eACP[c][e]:nad[c]P+ oxidoreductase (A-specific) (EC 1.3.1.10), no gene assigned.
- 10-methyl-dodecanoyl-ACP + H+ + Malonyl-[acyl-carrier protein] → 12-methyl-3-oxo-tetra-decanoyl-ACP + acyl carrier protein + CO2 in the cytosol. 10-methyl-dodecanoyl-ACPmalonyl-[acyl-carrier-protein] C-acyltransferase (decarboxylating) (EC 2.3.1.41), encoded by ERR1022406.contigs.RAST.CDS.4628 and ERR1022406.contigs.RAST.CDS.4632.
- 12-methyl-3-oxo-tetra-decanoyl-ACP + H+ + NADPH ⇌ 12-methyl-3-hydroxy-tetra-decanoyl-ACP + NADP+ in the cytosol. 12-methyl-3-oxo-tetra-decanoyl-ACPNADP+ oxidoreductase (EC 1.1.1.100), encoded by ERR1022406.contigs.RAST.CDS.2694 or ERR1022406.contigs.RAST.CDS.4629 or ERR1022406.contigs.RAST.CDS.250 or ERR1022406.contigs.RAST.CDS.759 or ERR1022406.contigs.RAST.CDS.2670 or ERR1022406.contigs.RAST.CDS.5433 or ERR1022406.contigs.RAST.CDS.1377.
- 12-methyl-3-hydroxy-tetra-decanoyl-ACP → 12-methyl-trans-tetra-dec-2-enoyl-ACP + H2O in the cytosol. 12-methyl-3-hydroxy-tetra-decanoyl-ACP hydro-lyase (EC 4.2.1.59), no gene assigned.
- 12-methyl-trans-tetra-dec-2-enoyl-ACP + H+ + NADH → 12-methyl-tetra-decanoyl-ACP + NAD+ in the cytosol. 12-methyl-trans-tetra-dec-2-enoyl-ACPNAD+ oxidoreductase (A-specific) (EC 1.3.1.9), no gene assigned.
- 12-methyl-tetra-decanoyl-ACP + H+ + Malonyl-[acyl-carrier protein] → 14-methyl-3-oxo-hexa-decanoyl-ACP + acyl carrier protein + CO2 in the cytosol. 12-methyl-tetra-decanoyl-ACPmalonyl-[acyl-carrier-protein] C-acyltransferase (decarboxylating) (EC 2.3.1.41), encoded by ERR1022406.contigs.RAST.CDS.4628 and ERR1022406.contigs.RAST.CDS.4632.
- 14-methyl-3-oxo-hexa-decanoyl-ACP + H+ + NADPH ⇌ 14-methyl-3-hydroxy-hexa-decanoyl-ACP + NADP+ in the cytosol. 14-methyl-3-oxo-hexa-decanoyl-ACPNADP+ oxidoreductase (EC 1.1.1.100), encoded by ERR1022406.contigs.RAST.CDS.5433 or ERR1022406.contigs.RAST.CDS.2670 or ERR1022406.contigs.RAST.CDS.1377 or ERR1022406.contigs.RAST.CDS.759 or ERR1022406.contigs.RAST.CDS.250 or ERR1022406.contigs.RAST.CDS.2694 or ERR1022406.contigs.RAST.CDS.4629.
- 14-methyl-3-hydroxy-hexa-decanoyl-ACP → 14-methyl-trans-hexa-dec-2-enoyl-ACP + H2O in the cytosol. 14-methyl-3-hydroxy-hexa-decanoyl-ACP hydro-lyase (EC 4.2.1.59), no gene assigned.
- 14-methyl-trans-hexa-dec-2-enoyl-ACP + H+ + NADPH → 14-methyl-hexa-decanoyl-ACP + NADP+ in the cytosol. 14mtpalm2eACP[c][e]:nad[c]P+ oxidoreductase (A-specific) (EC 1.3.1.10), no gene assigned.
- acyl carrier protein + CO2 + H2O + Myristoyl-ACP (n-C14:0ACP) + 2 NADP+ → Dodecanoyl-ACP (n-C12:0ACP) + 3 H+ + Malonyl-[acyl-carrier protein] + 2 NADPH in the cytosol. Fatty-acyl-ACP synthase (n-C14:0ACP), reversed, no gene assigned.
- Dodecanoyl-ACP (n-C12:0ACP) + H+ + Malonyl-[acyl-carrier protein] → 3-Oxotetradecanoyl-[acyl-carrier protein] + acyl carrier protein + CO2 in the cytosol. 3-oxoacyl-[acyl-carrier-protein] synthase (n-C14:0) (EC 2.3.1.41), encoded by ERR1022406.contigs.RAST.CDS.4628 and ERR1022406.contigs.RAST.CDS.4632.
- 3-Oxotetradecanoyl-[acyl-carrier protein] + H+ + NADPH ⇌ (R)-3-Hydroxytetradecanoyl-[acyl-carrier protein] + NADP+ in the cytosol. 3-oxoacyl-[acyl-carrier-protein] reductase (n-C14:0) (EC 1.1.1.100), encoded by ERR1022406.contigs.RAST.CDS.759 or ERR1022406.contigs.RAST.CDS.5433 or ERR1022406.contigs.RAST.CDS.2670 or ERR1022406.contigs.RAST.CDS.1377 or ERR1022406.contigs.RAST.CDS.2694 or ERR1022406.contigs.RAST.CDS.4629 or ERR1022406.contigs.RAST.CDS.250.
- H+ + Malonyl-[acyl-carrier protein] + Octanoyl-ACP (n-C8:0ACP) → 3-Oxodecanoyl-[acyl-carrier protein] + acyl carrier protein + CO2 in the cytosol. 3-oxoacyl-[acyl-carrier-protein] synthase (n-C10:0) (EC 2.3.1.41), encoded by ERR1022406.contigs.RAST.CDS.4632 and ERR1022406.contigs.RAST.CDS.4628.
- 3-Oxodecanoyl-[acyl-carrier protein] + H+ + NADPH ⇌ (R)-3-Hydroxydecanoyl-[acyl-carrier protein] + NADP+ in the cytosol. 3-oxoacyl-[acyl-carrier-protein] reductase (n-C10:0) (EC 1.1.1.100), encoded by ERR1022406.contigs.RAST.CDS.250 or ERR1022406.contigs.RAST.CDS.4629 or ERR1022406.contigs.RAST.CDS.2694 or ERR1022406.contigs.RAST.CDS.5433 or ERR1022406.contigs.RAST.CDS.2670 or ERR1022406.contigs.RAST.CDS.1377 or ERR1022406.contigs.RAST.CDS.759.
- 10-methyl-undecanoyl-ACP + H+ + Malonyl-[acyl-carrier protein] → 12-methyl-3-oxo-tridecanoyl-ACP + acyl carrier protein + CO2 in the cytosol. 10-methyl-undecanoyl-ACPmalonyl-[acyl-carrier-protein] C-acyltransferase (decarboxylating) (EC 2.3.1.41), encoded by ERR1022406.contigs.RAST.CDS.4632 and ERR1022406.contigs.RAST.CDS.4628.
- 12-methyl-3-oxo-tridecanoyl-ACP + H+ + NADPH ⇌ 12-methyl-3-hydroxy-tridecanoyl-ACP + NADP+ in the cytosol. 12-methyl-3-oxo-tridecanoyl-ACPNADP+ oxidoreductase (EC 1.1.1.100), encoded by ERR1022406.contigs.RAST.CDS.250 or ERR1022406.contigs.RAST.CDS.2694 or ERR1022406.contigs.RAST.CDS.4629 or ERR1022406.contigs.RAST.CDS.5433 or ERR1022406.contigs.RAST.CDS.2670 or ERR1022406.contigs.RAST.CDS.1377 or ERR1022406.contigs.RAST.CDS.759.
- 11-methyl-dodecanoyl-ACP + H+ + Malonyl-[acyl-carrier protein] → 13-methyl-3-oxo-tetra-decanoyl-ACP + acyl carrier protein + CO2 in the cytosol. 11-methyl-dodecanoyl-ACPmalonyl-[acyl-carrier-protein] C-acyltransferase (decarboxylating) (EC 2.3.1.41), encoded by ERR1022406.contigs.RAST.CDS.4628 and ERR1022406.contigs.RAST.CDS.4632.
- 13-methyl-3-oxo-tetra-decanoyl-ACP + H+ + NADPH ⇌ 13-methyl-3-hydroxy-tetra-decanoyl-ACP + NADP+ in the cytosol. 13-methyl-3-oxo-tetra-decanoyl-ACPNADP+ oxidoreductase (EC 1.1.1.100), encoded by ERR1022406.contigs.RAST.CDS.2694 or ERR1022406.contigs.RAST.CDS.4629 or ERR1022406.contigs.RAST.CDS.250 or ERR1022406.contigs.RAST.CDS.759 or ERR1022406.contigs.RAST.CDS.1377 or ERR1022406.contigs.RAST.CDS.5433 or ERR1022406.contigs.RAST.CDS.2670.
- 13-methyl-3-hydroxy-tetra-decanoyl-ACP → 13-methyl-trans-tetra-dec-2-enoyl-ACP + H2O in the cytosol. 13-methyl-3-hydroxy-tetra-decanoyl-ACP hydro-lyase (EC 4.2.1.59), no gene assigned.
- 13-methyl-trans-tetra-dec-2-enoyl-ACP + H+ + NADH → 13-methyl-tetra-decanoyl-ACP + NAD+ in the cytosol. 13-methyl-trans-tetra-dec-2-enoyl-ACPNAD+ oxidoreductase (A-specific) (EC 1.3.1.9), no gene assigned.
- 13-methyl-tetra-decanoyl-ACP + H+ + Malonyl-[acyl-carrier protein] → 15-methyl-3-oxo-hexa-decanoyl-ACP + acyl carrier protein + CO2 in the cytosol. 13-methyl-tetra-decanoyl-ACPmalonyl-[acyl-carrier-protein] C-acyltransferase (decarboxylating) (EC 2.3.1.41), encoded by ERR1022406.contigs.RAST.CDS.4632 and ERR1022406.contigs.RAST.CDS.4628.
- 15-methyl-3-oxo-hexa-decanoyl-ACP + H+ + NADPH ⇌ 15-methyl-3-hydroxy-hexa-decanoyl-ACP + NADP+ in the cytosol. 15-methyl-3-oxo-hexa-decanoyl-ACPNADP+ oxidoreductase (EC 1.1.1.100), encoded by ERR1022406.contigs.RAST.CDS.759 or ERR1022406.contigs.RAST.CDS.5433 or ERR1022406.contigs.RAST.CDS.1377 or ERR1022406.contigs.RAST.CDS.2670 or ERR1022406.contigs.RAST.CDS.4629 or ERR1022406.contigs.RAST.CDS.2694 or ERR1022406.contigs.RAST.CDS.250.
- 15-methyl-3-hydroxy-hexa-decanoyl-ACP → 15-methyl-trans-hexa-dec-2-enoyl-ACP + H2O in the cytosol. 15-methyl-3-hydroxy-hexa-decanoyl-ACP hydro-lyase (EC 4.2.1.59), no gene assigned.
- 15-methyl-trans-hexa-dec-2-enoyl-ACP + H+ + NADPH → 15-methyl-hexa-decanoyl-ACP + NADP+ in the cytosol. 15mtpalm2eACP[c][e]:nad[c]P+ oxidoreductase (A-specific) (EC 1.3.1.10), no gene assigned.
- Decanoyl-ACP (n-C10:0ACP) + H+ + Malonyl-[acyl-carrier protein] → 3-Oxododecanoyl-[acyl-carrier protein] + acyl carrier protein + CO2 in the cytosol. 3-oxoacyl-[acyl-carrier-protein] synthase (n-C12:0) (EC 2.3.1.41), encoded by ERR1022406.contigs.RAST.CDS.4628 and ERR1022406.contigs.RAST.CDS.4632.
- 3-Oxododecanoyl-[acyl-carrier protein] + H+ + NADPH ⇌ (R)-3-Hydroxydodecanoyl-[acyl-carrier protein] + NADP+ in the cytosol. 3-oxoacyl-[acyl-carrier-protein] reductase (n-C12:0) (EC 1.1.1.100), encoded by ERR1022406.contigs.RAST.CDS.5433 or ERR1022406.contigs.RAST.CDS.2670 or ERR1022406.contigs.RAST.CDS.1377 or ERR1022406.contigs.RAST.CDS.759 or ERR1022406.contigs.RAST.CDS.250 or ERR1022406.contigs.RAST.CDS.4629 or ERR1022406.contigs.RAST.CDS.2694.
- 12-methyl-tridecanoyl-ACP + H+ + Malonyl-[acyl-carrier protein] → 14-methyl-3-oxo-pentadecanoyl-ACP + acyl carrier protein + CO2 in the cytosol. 12-methyl-tridecanoyl-ACPmalonyl-[acyl-carrier-protein] C-acyltransferase (decarboxylating) (EC 2.3.1.41), encoded by ERR1022406.contigs.RAST.CDS.4632 and ERR1022406.contigs.RAST.CDS.4628.
- 14-methyl-3-oxo-pentadecanoyl-ACP + H+ + NADPH ⇌ 14-methyl-3-hydroxy-pentadecanoyl-ACP + NADP+ in the cytosol. 14-methyl-3-oxo-pentadecanoyl-ACPNADP+ oxidoreductase (EC 1.1.1.100), encoded by ERR1022406.contigs.RAST.CDS.250 or ERR1022406.contigs.RAST.CDS.4629 or ERR1022406.contigs.RAST.CDS.2694 or ERR1022406.contigs.RAST.CDS.2670 or ERR1022406.contigs.RAST.CDS.5433 or ERR1022406.contigs.RAST.CDS.1377 or ERR1022406.contigs.RAST.CDS.759.
- H+ + Malonyl-[acyl-carrier protein] + Myristoyl-ACP (n-C14:0ACP) → 3-Oxohexadecanoyl-[acyl-carrier protein] + acyl carrier protein + CO2 in the cytosol. 3-oxoacyl-[acyl-carrier-protein] synthase (n-C16:0) (EC 2.3.1.41), encoded by ERR1022406.contigs.RAST.CDS.4628 and ERR1022406.contigs.RAST.CDS.4632.
- 3-Oxohexadecanoyl-[acyl-carrier protein] + H+ + NADPH ⇌ R-3-hydroxypalmitoyl-[acyl-carrier protein] + NADP+ in the cytosol. 3-oxoacyl-[acyl-carrier-protein] reductase (n-C16:0) (EC 1.1.1.100), encoded by ERR1022406.contigs.RAST.CDS.250 or ERR1022406.contigs.RAST.CDS.4629 or ERR1022406.contigs.RAST.CDS.2694 or ERR1022406.contigs.RAST.CDS.5433 or ERR1022406.contigs.RAST.CDS.2670 or ERR1022406.contigs.RAST.CDS.1377 or ERR1022406.contigs.RAST.CDS.759.
- H+ + Malonyl-[acyl-carrier protein] + Palmitoyl-ACP (n-C16:0ACP) → 3-Oxooctadecanoyl-[acyl-carrier protein] + acyl carrier protein + CO2 in the cytosol. 3-oxoacyl-[acyl-carrier-protein] synthase (n-C18:0) (EC 2.3.1.41), encoded by ERR1022406.contigs.RAST.CDS.4628 and ERR1022406.contigs.RAST.CDS.4632.
- 3-Oxooctadecanoyl-[acyl-carrier protein] + H+ + NADPH ⇌ (R)-3-Hydroxyoctadecanoyl-[acyl-carrier protein] + NADP+ in the cytosol. 3-oxoacyl-[acyl-carrier-protein] reductase (n-C18:0) (EC 1.1.1.100), encoded by ERR1022406.contigs.RAST.CDS.759 or ERR1022406.contigs.RAST.CDS.1377 or ERR1022406.contigs.RAST.CDS.5433 or ERR1022406.contigs.RAST.CDS.2670 or ERR1022406.contigs.RAST.CDS.4629 or ERR1022406.contigs.RAST.CDS.2694 or ERR1022406.contigs.RAST.CDS.250.
- 2-methylpropionyl-ACP,isobutyryl-ACP + H+ + Malonyl-[acyl-carrier protein] → 4-methyl-3-oxo-pentanoyl-ACP + acyl carrier protein + CO2 in the cytosol. 2-methylpropionyl-ACPmalonyl-[acyl-carrier-protein] C-acyltransferase (decarboxylating) (EC 2.3.1.41), encoded by ERR1022406.contigs.RAST.CDS.4632 and ERR1022406.contigs.RAST.CDS.4628.
- 4-methyl-3-oxo-pentanoyl-ACP + H+ + NADPH ⇌ 4-methyl-3-hydroxy-pentanoyl-ACP + NADP+ in the cytosol. 4-methyl-3-oxo-pentanoyl-ACPNADP+ oxidoreductase (EC 1.1.1.100), encoded by ERR1022406.contigs.RAST.CDS.5433 or ERR1022406.contigs.RAST.CDS.2670 or ERR1022406.contigs.RAST.CDS.1377 or ERR1022406.contigs.RAST.CDS.759 or ERR1022406.contigs.RAST.CDS.250 or ERR1022406.contigs.RAST.CDS.4629 or ERR1022406.contigs.RAST.CDS.2694.
- 3-methylbutanoyl-ACP,isovaleryl-ACP + H+ + Malonyl-[acyl-carrier protein] → 5-methyl-3-oxo-hexanoyl-ACP + acyl carrier protein + CO2 in the cytosol. 3-methylbutanoyl-ACPmalonyl-[acyl-carrier-protein] C-acyltransferase (decarboxylating) (EC 2.3.1.41), encoded by ERR1022406.contigs.RAST.CDS.4628 and ERR1022406.contigs.RAST.CDS.4632.
- 5-methyl-3-oxo-hexanoyl-ACP + H+ + NADPH ⇌ 5-methyl-3-hydroxy-hexanoyl-ACP + NADP+ in the cytosol. 5-methyl-3-oxo-hexanoyl-ACPNADP+ oxidoreductase (EC 1.1.1.100), encoded by ERR1022406.contigs.RAST.CDS.2670 or ERR1022406.contigs.RAST.CDS.5433 or ERR1022406.contigs.RAST.CDS.1377 or ERR1022406.contigs.RAST.CDS.759 or ERR1022406.contigs.RAST.CDS.250 or ERR1022406.contigs.RAST.CDS.2694 or ERR1022406.contigs.RAST.CDS.4629.
- 5-methyl-3-hydroxy-hexanoyl-ACP → 5-methyl-trans-hex-2-enoyl-ACP + H2O in the cytosol. 5-methyl-3-hydroxy-hexanoyl-ACP hydro-lyase (EC 4.2.1.59), no gene assigned.
- 5-methyl-trans-hex-2-enoyl-ACP + H+ + NADPH → 5-methyl-hexanoyl-ACP + NADP+ in the cytosol. 5mthex2eACP[c][e]:nad[c]P+ oxidoreductase (A-specific) (EC 1.3.1.10), no gene assigned.
- 5-methyl-hexanoyl-ACP + H+ + Malonyl-[acyl-carrier protein] → 7-methyl-3-oxo-octanoyl-ACP + acyl carrier protein + CO2 in the cytosol. 5-methyl-hexanoyl-ACPmalonyl-[acyl-carrier-protein] C-acyltransferase (decarboxylating) (EC 2.3.1.41), encoded by ERR1022406.contigs.RAST.CDS.4632 and ERR1022406.contigs.RAST.CDS.4628.
- 7-methyl-3-oxo-octanoyl-ACP + H+ + NADPH ⇌ 7-methyl-3-hydroxy-octanoyl-ACP + NADP+ in the cytosol. 7-methyl-3-oxo-octanoyl-ACPNADP+ oxidoreductase (EC 1.1.1.100), encoded by ERR1022406.contigs.RAST.CDS.250 or ERR1022406.contigs.RAST.CDS.4629 or ERR1022406.contigs.RAST.CDS.2694 or ERR1022406.contigs.RAST.CDS.2670 or ERR1022406.contigs.RAST.CDS.5433 or ERR1022406.contigs.RAST.CDS.1377 or ERR1022406.contigs.RAST.CDS.759.
- 7-methyl-3-hydroxy-octanoyl-ACP → 7-methyl-trans-oct-2-enoyl-ACP + H2O in the cytosol. 7-methyl-3-hydroxy-octanoyl-ACP hydro-lyase (EC 4.2.1.59), no gene assigned.
- 7-methyl-trans-oct-2-enoyl-ACP + H+ + NADPH → 7-methyl-octanoyl-ACP + NADP+ in the cytosol. 7mtoct2eACP[c][e]:nad[c]P+ oxidoreductase (A-specific) (EC 1.3.1.10), no gene assigned.
- 7-methyl-octanoyl-ACP + H+ + Malonyl-[acyl-carrier protein] → 9-methyl-3-oxo-decanoyl-ACP + acyl carrier protein + CO2 in the cytosol. 7-methyl-octanoyl-ACPmalonyl-[acyl-carrier-protein] C-acyltransferase (decarboxylating) (EC 2.3.1.41), encoded by ERR1022406.contigs.RAST.CDS.4632 and ERR1022406.contigs.RAST.CDS.4628.
- 9-methyl-3-oxo-decanoyl-ACP + H+ + NADPH ⇌ 9-methyl-3-hydroxy-decanoyl-ACP + NADP+ in the cytosol. 9-methyl-3-oxo-decanoyl-ACPNADP+ oxidoreductase (EC 1.1.1.100), encoded by ERR1022406.contigs.RAST.CDS.759 or ERR1022406.contigs.RAST.CDS.2670 or ERR1022406.contigs.RAST.CDS.5433 or ERR1022406.contigs.RAST.CDS.1377 or ERR1022406.contigs.RAST.CDS.2694 or ERR1022406.contigs.RAST.CDS.4629 or ERR1022406.contigs.RAST.CDS.250.
- 9-methyl-3-hydroxy-decanoyl-ACP → 9-methyl-trans-dec-2-enoyl-ACP + H2O in the cytosol. 9-methyl-3-hydroxy-decanoyl-ACP hydro-lyase (EC 4.2.1.59), no gene assigned.
- 9-methyl-trans-dec-2-enoyl-ACP + H+ + NADH → 9-methyl-decanoyl-ACP + NAD+ in the cytosol. 9-methyl-trans-dec-2-enoyl-ACPNAD+ oxidoreductase (A-specific) (EC 1.3.1.9), no gene assigned.
- 9-methyl-decanoyl-ACP + H+ + Malonyl-[acyl-carrier protein] → 11-methyl-3-oxo-dodecanoyl-ACP + acyl carrier protein + CO2 in the cytosol. 9-methyl-decanoyl-ACPmalonyl-[acyl-carrier-protein] C-acyltransferase (decarboxylating) (EC 2.3.1.41), encoded by ERR1022406.contigs.RAST.CDS.4632 and ERR1022406.contigs.RAST.CDS.4628.
- 11-methyl-3-oxo-dodecanoyl-ACP + H+ + NADPH ⇌ 11-methyl-3-hydroxy-dodecanoyl-ACP + NADP+ in the cytosol. 11-methyl-3-oxo-dodecanoyl-ACPNADP+ oxidoreductase (EC 1.1.1.100), encoded by ERR1022406.contigs.RAST.CDS.4629 or ERR1022406.contigs.RAST.CDS.2694 or ERR1022406.contigs.RAST.CDS.250 or ERR1022406.contigs.RAST.CDS.759 or ERR1022406.contigs.RAST.CDS.1377 or ERR1022406.contigs.RAST.CDS.5433 or ERR1022406.contigs.RAST.CDS.2670.
- 11-methyl-3-hydroxy-dodecanoyl-ACP → 11-methyl-trans-dodec-2-enoyl-ACP + H2O in the cytosol. 11-methyl-3-hydroxy-dodecanoyl-ACP hydro-lyase (EC 4.2.1.59), no gene assigned.
- 11-methyl-trans-dodec-2-enoyl-ACP + H+ + NADH → 11-methyl-dodecanoyl-ACP + NAD+ in the cytosol. 11-methyl-trans-dodec-2-enoyl-ACPNAD+ oxidoreductase (A-specific) (EC 1.3.1.9), no gene assigned.
- 2-methylbutanoyl-ACP,2-methylbutyryl-ACP + H+ + Malonyl-[acyl-carrier protein] → 4-methyl-3-oxo-hexanoyl-ACP + acyl carrier protein + CO2 in the cytosol. 4-methyl-3-oxo-hexanoyl-ACPmalonyl-[acyl-carrier-protein] C-acyltransferase (decarboxylating) (EC 2.3.1.41), encoded by ERR1022406.contigs.RAST.CDS.4628 and ERR1022406.contigs.RAST.CDS.4632.
- 4-methyl-3-oxo-hexanoyl-ACP + H+ + NADPH ⇌ 4-methyl-3-hydroxy-hexanoyl-ACP + NADP+ in the cytosol. 4-methyl-3-oxo-hexanoyl-ACPNADP+ oxidoreductase (EC 1.1.1.100), encoded by ERR1022406.contigs.RAST.CDS.4629 or ERR1022406.contigs.RAST.CDS.2694 or ERR1022406.contigs.RAST.CDS.250 or ERR1022406.contigs.RAST.CDS.759 or ERR1022406.contigs.RAST.CDS.1377 or ERR1022406.contigs.RAST.CDS.5433 or ERR1022406.contigs.RAST.CDS.2670.
- 4-methyl-3-hydroxy-hexanoyl-ACP → 4-methyl-trans-hex-2-enoyl-ACP + H2O in the cytosol. 4-methyl-3-hydroxy-hexanoyl-ACP hydro-lyase (EC 4.2.1.59), no gene assigned.
- 4-methyl-trans-hex-2-enoyl-ACP + H+ + NADPH → 4-methyl-hexanoyl-ACP + NADP+ in the cytosol. 4mthex2eACP[c][e]:nad[c]P+ oxidoreductase (A-specific) (EC 1.3.1.10), no gene assigned.
- 4-methyl-hexanoyl-ACP + H+ + Malonyl-[acyl-carrier protein] → 6-methyl-3-oxo-octanoyl-ACP + acyl carrier protein + CO2 in the cytosol. 4-methyl-hexanoyl-ACPmalonyl-[acyl-carrier-protein] C-acyltransferase (decarboxylating) (EC 2.3.1.41), encoded by ERR1022406.contigs.RAST.CDS.4628 and ERR1022406.contigs.RAST.CDS.4632.
- 6-methyl-3-oxo-octanoyl-ACP + H+ + NADPH ⇌ 6-methyl-3-hydroxy-octanoyl-ACP + NADP+ in the cytosol. 6-methyl-3-oxo-octanoyl-ACPNADP+ oxidoreductase (EC 1.1.1.100), encoded by ERR1022406.contigs.RAST.CDS.759 or ERR1022406.contigs.RAST.CDS.5433 or ERR1022406.contigs.RAST.CDS.2670 or ERR1022406.contigs.RAST.CDS.1377 or ERR1022406.contigs.RAST.CDS.4629 or ERR1022406.contigs.RAST.CDS.2694 or ERR1022406.contigs.RAST.CDS.250.
- 6-methyl-3-hydroxy-octanoyl-ACP → 6-methyl-trans-oct-2-enoyl-ACP + H2O in the cytosol. 6-methyl-3-hydroxy-octanoyl-ACP hydro-lyase (EC 4.2.1.59), no gene assigned.
- 6-methyl-trans-oct-2-enoyl-ACP + H+ + NADH → 6-methyl-octanoyl-ACP + NAD+ in the cytosol. 6-methyl-trans-oct-2-enoyl-ACPNAD+ oxidoreductase (A-specific) (EC 1.3.1.9), no gene assigned.
- 6-methyl-octanoyl-ACP + H+ + Malonyl-[acyl-carrier protein] → 8-methyl-3-oxo-decanoyl-ACP + acyl carrier protein + CO2 in the cytosol. 6-methyl-octanoyl-ACPmalonyl-[acyl-carrier-protein] C-acyltransferase (decarboxylating) (EC 2.3.1.41), encoded by ERR1022406.contigs.RAST.CDS.4632 and ERR1022406.contigs.RAST.CDS.4628.
- 8-methyl-3-oxo-decanoyl-ACP + H+ + NADPH ⇌ 8-methyl-3-hydroxy-decanoyl-ACP + NADP+ in the cytosol. 8-methyl-3-oxo-decanoyl-ACPNADP+ oxidoreductase (EC 1.1.1.100), encoded by ERR1022406.contigs.RAST.CDS.759 or ERR1022406.contigs.RAST.CDS.5433 or ERR1022406.contigs.RAST.CDS.2670 or ERR1022406.contigs.RAST.CDS.1377 or ERR1022406.contigs.RAST.CDS.4629 or ERR1022406.contigs.RAST.CDS.2694 or ERR1022406.contigs.RAST.CDS.250.
- 8-methyl-3-hydroxy-decanoyl-ACP → 8-methyl-trans-dec-2-enoyl-ACP + H2O in the cytosol. 8-methyl-3-hydroxy-decanoyl-ACP hydro-lyase (EC 4.2.1.59), no gene assigned.
- 8-methyl-trans-dec-2-enoyl-ACP + H+ + NADH → 8-methyl-decanoyl-ACP + NAD+ in the cytosol. 8-methyl-trans-dec-2-enoyl-ACPNAD+ oxidoreductase (A-specific) (EC 1.3.1.9), no gene assigned.
- 8-methyl-decanoyl-ACP + H+ + Malonyl-[acyl-carrier protein] → 10-methyl-3-oxo-dodecanoyl-ACP + acyl carrier protein + CO2 in the cytosol. 8-methyl-decanoyl-ACPmalonyl-[acyl-carrier-protein] C-acyltransferase (decarboxylating) (EC 2.3.1.41), encoded by ERR1022406.contigs.RAST.CDS.4632 and ERR1022406.contigs.RAST.CDS.4628.
- 10-methyl-3-oxo-dodecanoyl-ACP + H+ + NADPH ⇌ 10-methyl-3-hydroxy-dodecanoyl-ACP + NADP+ in the cytosol. 10-methyl-3-oxo-dodecanoyl-ACPNADP+ oxidoreductase (EC 1.1.1.100), encoded by ERR1022406.contigs.RAST.CDS.2694 or ERR1022406.contigs.RAST.CDS.4629 or ERR1022406.contigs.RAST.CDS.250 or ERR1022406.contigs.RAST.CDS.759 or ERR1022406.contigs.RAST.CDS.1377 or ERR1022406.contigs.RAST.CDS.5433 or ERR1022406.contigs.RAST.CDS.2670.
- 4-methyl-pentanoyl-ACP + H+ + Malonyl-[acyl-carrier protein] → 6-methyl-3-oxo-heptanoyl-ACP + acyl carrier protein + CO2 in the cytosol. 4-methyl-pentanoyl-ACPmalonyl-[acyl-carrier-protein] C-acyltransferase (decarboxylating) (EC 2.3.1.41), encoded by ERR1022406.contigs.RAST.CDS.4628 and ERR1022406.contigs.RAST.CDS.4632.
- 6-methyl-3-oxo-heptanoyl-ACP + H+ + NADPH ⇌ 6-methyl-3-hydroxy-heptanoyl-ACP + NADP+ in the cytosol. 6-methyl-3-oxo-heptanoyl-ACPNADP+ oxidoreductase (EC 1.1.1.100), encoded by ERR1022406.contigs.RAST.CDS.2694 or ERR1022406.contigs.RAST.CDS.4629 or ERR1022406.contigs.RAST.CDS.250 or ERR1022406.contigs.RAST.CDS.759 or ERR1022406.contigs.RAST.CDS.1377 or ERR1022406.contigs.RAST.CDS.5433 or ERR1022406.contigs.RAST.CDS.2670.
- Butyryl-ACP (n-C4:0ACP) + H+ + Malonyl-[acyl-carrier protein] → 3-Oxohexanoyl-[acyl-carrier protein] + acyl carrier protein + CO2 in the cytosol. 3-oxoacyl-[acyl-carrier-protein] synthase (n-C6:0) (EC 2.3.1.41), encoded by ERR1022406.contigs.RAST.CDS.4628 and ERR1022406.contigs.RAST.CDS.4632.
- 3-Oxohexanoyl-[acyl-carrier protein] + H+ + NADPH ⇌ (R)-3-Hydroxyhexanoyl-[acyl-carrier protein] + NADP+ in the cytosol. 3-oxoacyl-[acyl-carrier-protein] reductase (n-C6:0) (EC 1.1.1.100), encoded by ERR1022406.contigs.RAST.CDS.2694 or ERR1022406.contigs.RAST.CDS.4629 or ERR1022406.contigs.RAST.CDS.250 or ERR1022406.contigs.RAST.CDS.759 or ERR1022406.contigs.RAST.CDS.2670 or ERR1022406.contigs.RAST.CDS.5433 or ERR1022406.contigs.RAST.CDS.1377.
- 6-methyl-heptanoyl-ACP + H+ + Malonyl-[acyl-carrier protein] → 8-methyl-3-oxo-nonanoyl-ACP + acyl carrier protein + CO2 in the cytosol. 6-methyl-heptanoyl-ACPmalonyl-[acyl-carrier-protein] C-acyltransferase (decarboxylating) (EC 2.3.1.41), encoded by ERR1022406.contigs.RAST.CDS.4632 and ERR1022406.contigs.RAST.CDS.4628.
- 8-methyl-3-oxo-nonanoyl-ACP + H+ + NADPH ⇌ 8-methyl-3-hydroxy-nonanoyl-ACP + NADP+ in the cytosol. 8-methyl-3-oxo-nonanoyl-ACPNADP+ oxidoreductase (EC 1.1.1.100), encoded by ERR1022406.contigs.RAST.CDS.4629 or ERR1022406.contigs.RAST.CDS.2694 or ERR1022406.contigs.RAST.CDS.250 or ERR1022406.contigs.RAST.CDS.759 or ERR1022406.contigs.RAST.CDS.5433 or ERR1022406.contigs.RAST.CDS.2670 or ERR1022406.contigs.RAST.CDS.1377.
- H+ + Hexanoyl-ACP (n-C6:0ACP) + Malonyl-[acyl-carrier protein] → 3-Oxooctanoyl-[acyl-carrier protein] + acyl carrier protein + CO2 in the cytosol. 3-oxoacyl-[acyl-carrier-protein] synthase (n-C8:0) (EC 2.3.1.41), encoded by ERR1022406.contigs.RAST.CDS.4632 and ERR1022406.contigs.RAST.CDS.4628.
- 3-Oxooctanoyl-[acyl-carrier protein] + H+ + NADPH ⇌ (R)-3-Hydroxyoctanoyl-[acyl-carrier protein] + NADP+ in the cytosol. 3-oxoacyl-[acyl-carrier-protein] reductase (n-C8:0) (EC 1.1.1.100), encoded by ERR1022406.contigs.RAST.CDS.759 or ERR1022406.contigs.RAST.CDS.2670 or ERR1022406.contigs.RAST.CDS.5433 or ERR1022406.contigs.RAST.CDS.1377 or ERR1022406.contigs.RAST.CDS.2694 or ERR1022406.contigs.RAST.CDS.4629 or ERR1022406.contigs.RAST.CDS.250.
- 8-methyl-nonanoyl-ACP + H+ + Malonyl-[acyl-carrier protein] → 10-methyl-3-oxo-undecanoyl-ACP + acyl carrier protein + CO2 in the cytosol. 8-methyl-nonanoyl-ACPmalonyl-[acyl-carrier-protein] C-acyltransferase (decarboxylating) (EC 2.3.1.41), encoded by ERR1022406.contigs.RAST.CDS.4628 and ERR1022406.contigs.RAST.CDS.4632.
- 10-methyl-3-oxo-undecanoyl-ACP + H+ + NADPH ⇌ 10-methyl-3-hydroxy-undecanoyl-ACP + NADP+ in the cytosol. 10-methyl-3-oxo-undecanoyl-ACPNADP+ oxidoreductase (EC 1.1.1.100), encoded by ERR1022406.contigs.RAST.CDS.250 or ERR1022406.contigs.RAST.CDS.4629 or ERR1022406.contigs.RAST.CDS.2694 or ERR1022406.contigs.RAST.CDS.2670 or ERR1022406.contigs.RAST.CDS.5433 or ERR1022406.contigs.RAST.CDS.1377 or ERR1022406.contigs.RAST.CDS.759.
- Acetyl-ACP + H+ + Malonyl-[acyl-carrier protein] → acyl carrier protein + Acetoacetyl-ACP + CO2 in the cytosol. beta-ketoacyl-ACP synthase (EC 2.3.1.41), encoded by ERR1022406.contigs.RAST.CDS.4628 and ERR1022406.contigs.RAST.CDS.4632.
- Acetoacetyl-ACP + H+ + NADPH ⇌ (3R)-3-Hydroxyacyl-[acyl-carrier protein] + NADP+ in the cytosol. 3-oxoacyl-[acyl-carrier-protein] reductase (n-C4:0) (EC 1.1.1.100), encoded by ERR1022406.contigs.RAST.CDS.4629 or ERR1022406.contigs.RAST.CDS.2694 or ERR1022406.contigs.RAST.CDS.250 or ERR1022406.contigs.RAST.CDS.759 or ERR1022406.contigs.RAST.CDS.5433 or ERR1022406.contigs.RAST.CDS.1377 or ERR1022406.contigs.RAST.CDS.2670.